Glyoxylate cycle in Klebsiella aerogenes KCTC 2190

Class: Carbohydrate metabolism. Proteins placed by automatic annotation (unreviewed entries).

Sub-pathway: (S)-malate from isocitrate
Step 2 of 2: malate synthase (EC 2.3.3.9). Genes: EAE_08255 (A0A0H3FMC7)
  glyoxylate + acetyl-CoA + H2O = (S)-malate + CoA + H(+) [RHEA:18181]
